RBP4
Organism: Sus scrofa
Protein name: Retinol-binding protein 4

Receptors in cell-cell communication lists:
1. STRA6: listed by ConnectomeDB2025; inferred from the human pair; PMID 23959802
2. TLR4 (Toll-like receptor 4): listed by ConnectomeDB2025; inferred from the human pair; PMID 33214151